Glycolysis in Halobacillus alkaliphilus

Class: Carbohydrate degradation. Proteins placed by automatic annotation (unreviewed entries).

Sub-pathway: D-glyceraldehyde 3-phosphate and glycerone phosphate from D-glucose
Step 2 of 4: glucose-6-phosphate isomerase (EC 5.3.1.9). Genes: pgi (SAMN05216353_11943, A0A1I2NG43)
  alpha-D-glucose 6-phosphate = beta-D-fructose 6-phosphate [RHEA:11816]
Step 3 of 4: 6-phosphofructokinase (EC 2.7.1.11). Genes: pfkA (SAMN05216353_12242, A0A1I2P4T9), SAMN05216353_1673 (A0A1I2TKG9)
  beta-D-fructose 6-phosphate + ATP = beta-D-fructose 1,6-bisphosphate + ADP + H(+) [RHEA:16109]
Step 4 of 4: fructose-bisphosphate aldolase (EC 4.1.2.13). Genes: fda (SAMN05216353_10539, A0A1I2KJZ7)
  beta-D-fructose 1,6-bisphosphate = D-glyceraldehyde 3-phosphate + dihydroxyacetone phosphate [RHEA:14729]

Sub-pathway: D-glyceraldehyde 3-phosphate from glycerone phosphate
Step 1 of 1: triose-phosphate isomerase (EC 5.3.1.1). Genes: tpiA (SAMN05216353_1728, A0A1I2TLJ2)
  D-glyceraldehyde 3-phosphate = dihydroxyacetone phosphate [RHEA:18585]

Sub-pathway: pyruvate from D-glyceraldehyde 3-phosphate
Step 2 of 5: phosphoglycerate kinase (EC 2.7.2.3). Genes: pgk (SAMN05216353_1727, A0A1I2TJC4)
  (2R)-3-phosphoglycerate + ATP = (2R)-3-phospho-glyceroyl phosphate + ADP [RHEA:14801]
Step 3 of 5: phosphoglycerate mutase (2,3-diphosphoglycerate-dependent) (EC 5.4.2.11); phosphoglycerate mutase (2,3-diphosphoglycerate-independent) (EC 5.4.2.12). Genes: gpmI (SAMN05216353_1729, A0A1I2TLK5)
  (2R)-2-phosphoglycerate = (2R)-3-phosphoglycerate [RHEA:15901]
Step 4 of 5: phosphopyruvate hydratase (EC 4.2.1.11). Genes: eno (SAMN05216353_17210, A0A1I2TLN1)
  (2R)-2-phosphoglycerate = phosphoenolpyruvate + H2O [RHEA:10164]
Step 5 of 5: pyruvate kinase (EC 2.7.1.40). Genes: SAMN05216353_12241 (A0A1I2NYC5)
  pyruvate + ATP = phosphoenolpyruvate + ADP + H(+) [RHEA:18157]
